A KEGG organism pathway
Organism: Nitrogeniibacter mangrovi (Prokaryotes > Bacteria > Betaproteobacteria > Nitrogeniibacter)
Projected from a reference pathway through KEGG orthologs, so not all of it need apply to this organism.

Reaction sequence 1 (genes listed for only part of it):
1. Sulfur-carrier protein => Adenylyl-[sulfur-carrier protein]. Reaction R07459. No gene is listed for this step.
2. Adenylyl-[sulfur-carrier protein] => Thiocarboxy-[sulfur-carrier protein]. Reaction R07461. No gene is listed for this step.
3. New starting compound: L-Tyrosine => Iminoglycine. Reaction R10246. No gene is listed for this step.
4. 1-Deoxy-D-xylulose 5-phosphate + Iminoglycine + Thiocarboxy-[sulfur-carrier protein] => 2-[(2R,5Z)-2-Carboxy-4-methylthiazol-5(2H)-ylidene]ethyl phosphate. 1-Deoxy-D-xylulose 5-phosphate + Iminoglycine + Thiocarboxy-[sulfur-carrier protein] <=> 2-[(2R,5Z)-2-Carboxy-4-methylthiazol-5(2H)-ylidene]ethyl phosphate + Sulfur-carrier protein + 2 H2O (R10247, EC 2.8.1.10). Catalysed by thiazole synthase: G3580_01605, G3580_04400.
5. 2-[(2R,5Z)-2-Carboxy-4-methylthiazol-5(2H)-ylidene]ethyl phosphate => 2-(2-Carboxy-4-methylthiazol-5-yl)ethyl phosphate. Reaction R09977. No gene is listed for this step.
6. New starting compound: Aminoimidazole ribotide => 4-Amino-2-methyl-5-(phosphooxymethyl)pyrimidine. Aminoimidazole ribotide + S-Adenosyl-L-methionine <=> 4-Amino-2-methyl-5-(phosphooxymethyl)pyrimidine + 5'-Deoxyadenosine + L-Methionine + Formate + CO (R03472, EC 4.1.99.17). Catalysed by phosphomethylpyrimidine synthase: thiC (G3580_04320), thiC (G3580_04435).
7. 4-Amino-2-methyl-5-(phosphooxymethyl)pyrimidine => 4-Amino-5-hydroxymethyl-2-methylpyrimidine diphosphate. ATP + 4-Amino-2-methyl-5-(phosphooxymethyl)pyrimidine <=> ADP + 4-Amino-5-hydroxymethyl-2-methylpyrimidine diphosphate (R04509, EC 2.7.4.7). Catalysed by hydroxymethylpyrimidine/phosphomethylpyrimidine kinase: G3580_04165, thiD (G3580_04445).
8. 4-Amino-5-hydroxymethyl-2-methylpyrimidine diphosphate + 2-(2-Carboxy-4-methylthiazol-5-yl)ethyl phosphate => Thiamin monophosphate. 4-Amino-5-hydroxymethyl-2-methylpyrimidine diphosphate + 2-(2-Carboxy-4-methylthiazol-5-yl)ethyl phosphate <=> Thiamin monophosphate + Diphosphate + CO2 (R10712, EC 2.5.1.3). Catalysed by thiamine-phosphate pyrophosphorylase: G3580_04170.
9. Thiamin monophosphate => Thiamin diphosphate. ATP + Thiamin monophosphate <=> ADP + Thiamin diphosphate (R00617, EC 2.7.4.16). Catalysed by thiamine-monophosphate kinase: thiL (G3580_02045).

Reaction sequence 2 (genes listed for only part of it):
1. 5-(2-Hydroxyethyl)-4-methylthiazole => 4-Methyl-5-(2-phosphooxyethyl)thiazole. Reaction R04448. No gene is listed for this step.
2. New starting compound: 4-Amino-5-hydroxymethyl-2-methylpyrimidine => 4-Amino-2-methyl-5-(phosphooxymethyl)pyrimidine. ATP + 4-Amino-5-hydroxymethyl-2-methylpyrimidine <=> ADP + 4-Amino-2-methyl-5-(phosphooxymethyl)pyrimidine (R03471, EC 2.7.1.49). Catalysed by hydroxymethylpyrimidine/phosphomethylpyrimidine kinase: G3580_04165, thiD.
3. 4-Amino-2-methyl-5-(phosphooxymethyl)pyrimidine => 4-Amino-5-hydroxymethyl-2-methylpyrimidine diphosphate. Reaction R04509 (G3580_04165, thiD), as in step 7 of reaction sequence 1.
4. 4-Amino-5-hydroxymethyl-2-methylpyrimidine diphosphate + 4-Methyl-5-(2-phosphooxyethyl)thiazole => Thiamin monophosphate. 4-Amino-5-hydroxymethyl-2-methylpyrimidine diphosphate + 4-Methyl-5-(2-phosphooxyethyl)thiazole <=> Diphosphate + Thiamin monophosphate (R03223, EC 2.5.1.3). Catalysed by thiamine-phosphate pyrophosphorylase: G3580_04170.

Further reactions:
* Thiamin monophosphate => Thiamine. Thiamin monophosphate + H2O <=> Thiamine + Orthophosphate (R02135, EC 3.1.3.100). Catalysed by ribosome biogenesis GTPase / thiamine phosphate phosphatase: rsgA (G3580_11610).
* Thiamin diphosphate => Thiamin monophosphate. Thiamin diphosphate + H2O <=> Thiamin monophosphate + Orthophosphate (R00615, EC 3.6.1.-). Catalysed by ribosome biogenesis GTPase / thiamine phosphate phosphatase: rsgA.
* Thiamin diphosphate => Thiamin triphosphate. Thiamin diphosphate + ADP <=> Thiamin triphosphate + AMP (R11319, EC 2.7.4.3). Catalysed by adenylate kinase: adk (G3580_11700).
* D-Glyceraldehyde 3-phosphate + Pyruvate => 1-Deoxy-D-xylulose 5-phosphate. Pyruvate + D-Glyceraldehyde 3-phosphate <=> 1-Deoxy-D-xylulose 5-phosphate + CO2 (R05636, EC 2.2.1.7). Catalysed by 1-deoxy-D-xylulose-5-phosphate synthase: dxs (G3580_14245).
* [Enzyme]-cysteine + L-Cysteine => [Enzyme]-S-sulfanylcysteine. [Enzyme]-cysteine + L-Cysteine <=> [Enzyme]-S-sulfanylcysteine + L-Alanine (R07460, EC 2.8.1.7). Catalysed by cysteine desulfurase: nifS (G3580_18645), G3580_10595, G3580_10600.

This pathway is Thiamine metabolism - Nitrogeniibacter mangrovi.
KEGG pathway azq00730
Class: Metabolism > Metabolism of cofactors and vitamins
